A KEGG organism pathway
Organism: Polynucleobacter tropicus (Prokaryotes > Bacteria > Betaproteobacteria > Polynucleobacter)
Projected from a reference pathway through KEGG orthologs, so not all of it need apply to this organism.

[Reaction sequence 1]
(1) UDP => dUDP. dUDP + Thioredoxin disulfide + H2O <=> Thioredoxin + UDP (R02018, EC 1.17.4.1). Catalysed by ribonucleoside-diphosphate reductase alpha chain: DCO17_01060, DCO17_07940; ribonucleoside-diphosphate reductase beta chain: DCO17_01065.
(2) dUDP <=> dUTP. ATP + dUDP <=> ADP + dUTP (R02331, EC 2.7.4.6). Catalysed by nucleoside-diphosphate kinase: DCO17_06535.
(3) dUTP => dUMP. dUTP + H2O <=> dUMP + Diphosphate (R02100, EC 3.6.1.23). Catalysed by dUTP diphosphatase: DCO17_08730.
(4) dUMP => dTMP. dUMP + 5,10-Methylenetetrahydrofolate <=> Dihydrofolate + dTMP (R02101, EC 2.1.1.45). Catalysed by thymidylate synthase: DCO17_01995.
(5) dTMP => dTDP. ATP + dTMP <=> ADP + dTDP (R02094, EC 2.7.4.9). Catalysed by dTMP kinase: DCO17_05135.
(6) dTDP <=> dTTP. ATP + dTDP <=> ADP + dTTP (R02093, EC 2.7.4.6). Catalysed by nucleoside-diphosphate kinase: DCO17_06535.

[Reaction sequence 2]
(1) UMP <=> UDP. ATP + UMP <=> ADP + UDP (R00158, EC 2.7.4.22). Catalysed by uridylate kinase: DCO17_07555.
(2) UDP <=> UTP. ATP + UDP <=> ADP + UTP (R00156, EC 2.7.4.6). Catalysed by nucleoside-diphosphate kinase: DCO17_06535.
(3) UTP => CTP. ATP + UTP + Ammonia <=> ADP + Orthophosphate + CTP (R00571, EC 6.3.4.2). Catalysed by CTP synthase: pyrG (DCO17_05345). Alternatively: ATP + UTP + L-Glutamine + H2O <=> ADP + Orthophosphate + CTP + L-Glutamate (R00573, EC 6.3.4.2). Catalysed by CTP synthase: pyrG.
(4) CTP <=> CDP. ATP + CDP <=> ADP + CTP (R00570, EC 2.7.4.6). Catalysed by nucleoside-diphosphate kinase: DCO17_06535.

[Reaction sequence 3]
(1) ADP => dADP. dADP + Thioredoxin disulfide + H2O <=> Thioredoxin + ADP (R02017, EC 1.17.4.1). Catalysed by ribonucleoside-diphosphate reductase alpha chain: DCO17_01060, DCO17_07940; ribonucleoside-diphosphate reductase beta chain: DCO17_01065.
(2) dADP => dATP. ATP + dADP <=> ADP + dATP (R01137, EC 2.7.4.6). Catalysed by nucleoside-diphosphate kinase: DCO17_06535.
(3) New starting compound: GDP => dGDP. dGDP + Thioredoxin disulfide + H2O <=> GDP + Thioredoxin (R02019, EC 1.17.4.1). Catalysed by ribonucleoside-diphosphate reductase alpha chain: DCO17_01060, DCO17_07940; ribonucleoside-diphosphate reductase beta chain: DCO17_01065.
(4) dGDP => dGTP. ATP + dGDP <=> ADP + dGTP (R01857, EC 2.7.4.6). Catalysed by nucleoside-diphosphate kinase: DCO17_06535.
(5) New starting compound: CDP => dCDP. dCDP + Thioredoxin disulfide + H2O <=> Thioredoxin + CDP (R02024, EC 1.17.4.1). Catalysed by ribonucleoside-diphosphate reductase alpha chain: DCO17_01060, DCO17_07940; ribonucleoside-diphosphate reductase beta chain: DCO17_01065.
(6) dCDP <=> dCTP. ATP + dCDP <=> ADP + dCTP (R02326, EC 2.7.4.6). Catalysed by nucleoside-diphosphate kinase: DCO17_06535.
(7) New starting compound: UDP => dUDP. Reaction R02018 (DCO17_01060, DCO17_07940, DCO17_01065), as in step 1 of reaction sequence 1.
(8) dUDP <=> dUTP. Reaction R02331 (DCO17_06535), as in step 2 of reaction sequence 1.

[Reaction sequence 4]
(1) L-Glutamine => Carbamoyl phosphate. 2 ATP + L-Glutamine + HCO3- + H2O <=> 2 ADP + Orthophosphate + L-Glutamate + Carbamoyl phosphate (R00575, EC 6.3.5.5). Catalysed by carbamoyl-phosphate synthase large subunit: carB (DCO17_04920); carbamoyl-phosphate synthase small subunit: DCO17_04915.
(2) Carbamoyl phosphate => N-Carbamoyl-L-aspartate. Carbamoyl phosphate + L-Aspartate <=> Orthophosphate + N-Carbamoyl-L-aspartate (R01397, EC 2.1.3.2). Catalysed by aspartate carbamoyltransferase catalytic subunit: pyrB (DCO17_01270).
(3) N-Carbamoyl-L-aspartate <=> (S)-Dihydroorotate. (S)-Dihydroorotate + H2O <=> N-Carbamoyl-L-aspartate (R01993, EC 3.5.2.3). Catalysed by dihydroorotase: DCO17_09395.
(4) (S)-Dihydroorotate <=> Orotate. (S)-Dihydroorotate + Quinone <=> Orotate + Hydroquinone (R01868, EC 1.3.5.2). Catalysed by dihydroorotate dehydrogenase: DCO17_06255.
(5) Orotate + 5-Phospho-alpha-D-ribose 1-diphosphate <=> Orotidine 5'-phosphate. Orotidine 5'-phosphate + Diphosphate <=> Orotate + 5-Phospho-alpha-D-ribose 1-diphosphate (R01870, EC 2.4.2.10). Catalysed by orotate phosphoribosyltransferase: DCO17_09995.
(6) Orotidine 5'-phosphate => UMP. Orotidine 5'-phosphate <=> UMP + CO2 (R00965, EC 4.1.1.23). Catalysed by orotidine-5'-phosphate decarboxylase: pyrF (DCO17_01135).

[Further reactions]
* 3-Oxopropanoate => 3-Hydroxypropanoate. 3-Hydroxypropanoate + NADP+ <=> 3-Oxopropanoate + NADPH + H+ (R09289, EC 1.1.1.-). Catalysed by 3-hydroxy acid dehydrogenase / malonic semialdehyde reductase: DCO17_01925.
* Uracil => UMP. UMP + Diphosphate <=> Uracil + 5-Phospho-alpha-D-ribose 1-diphosphate (R00966, EC 2.4.2.9). Catalysed by pyrimidine operon attenuation protein / uracil phosphoribosyltransferase: DCO17_01265.
* UMP => Uridine. UMP + H2O <=> Uridine + Orthophosphate (R00963, EC 3.1.3.5). Catalysed by 5'-nucleotidase: DCO17_09460; 5'/3'-nucleotidase: DCO17_06565.
* Uridine <=> Uracil. Uridine + Orthophosphate <=> Uracil + alpha-D-Ribose 1-phosphate (R01876, EC 2.4.2.2). Catalysed by purine/pyrimidine-nucleoside phosphorylase: DCO17_08765.
* dUMP => dUDP. ATP + dUMP <=> ADP + dUDP (R02098, EC 2.7.4.9). Catalysed by dTMP kinase: DCO17_05135.
* dUMP => Deoxyuridine. dUMP + H2O <=> Deoxyuridine + Orthophosphate (R02102, EC 3.1.3.5). Catalysed by 5'-nucleotidase: DCO17_09460; 5'/3'-nucleotidase: DCO17_06565.
* dTMP => Thymidine. dTMP + H2O <=> Thymidine + Orthophosphate (R01569, EC 3.1.3.5). Catalysed by 5'-nucleotidase: DCO17_09460; 5'/3'-nucleotidase: DCO17_06565.
* Thymidine <=> Thymine + 2-Deoxy-D-ribose 1-phosphate. Thymidine + Orthophosphate <=> Thymine + 2-Deoxy-D-ribose 1-phosphate (R01570, EC 2.4.2.2). Catalysed by purine/pyrimidine-nucleoside phosphorylase: DCO17_08765.
* dTTP => dTMP. dTTP + H2O <=> dTMP + Diphosphate (R11323, EC 3.6.1.-). Catalysed by nucleoside triphosphate pyrophosphatase: DCO17_03675.
* UTP => UMP. UTP + H2O <=> UMP + Diphosphate (R00662, EC 3.6.1.-). Catalysed by nucleoside triphosphate pyrophosphatase: DCO17_03675.
* CTP => CMP. CTP + H2O <=> CMP + Diphosphate (R00515, EC 3.6.1.-). Catalysed by nucleoside triphosphate pyrophosphatase: DCO17_03675.
* Cytosine <=> Cytidine. Cytidine + Orthophosphate <=> Cytosine + alpha-D-Ribose 1-phosphate (R02296, EC 2.4.2.2). Catalysed by purine/pyrimidine-nucleoside phosphorylase: DCO17_08765.
* CMP => Cytidine. CMP + H2O <=> Cytidine + Orthophosphate (R00511, EC 3.1.3.5). Catalysed by 5'-nucleotidase: DCO17_09460; 5'/3'-nucleotidase: DCO17_06565.
* CMP <=> CDP. ATP + CMP <=> ADP + CDP (R00512, EC 2.7.4.25). Catalysed by CMP/dCMP kinase: DCO17_02495.
* dCMP => Deoxycytidine. dCMP + H2O <=> Deoxycytidine + Orthophosphate (R01664, EC 3.1.3.5). Catalysed by 5'-nucleotidase: DCO17_09460; 5'/3'-nucleotidase: DCO17_06565.
* dCMP <=> dCDP. ATP + dCMP <=> ADP + dCDP (R01665, EC 2.7.4.25). Catalysed by CMP/dCMP kinase: DCO17_02495.
* 2'-Deoxy-5-hydroxymethylcytidine-5'-diphosphate => 2'-Deoxy-5-hydroxymethylcytidine-5'-triphosphate. 2'-Deoxy-5-hydroxymethylcytidine-5'-diphosphate + ATP <=> 2'-Deoxy-5-hydroxymethylcytidine-5'-triphosphate + ADP (R00139, EC 2.7.4.6). Catalysed by nucleoside-diphosphate kinase: DCO17_06535.
* dCTP => dUTP. dCTP + H2O <=> dUTP + Ammonia (R02325, EC 3.5.4.13). Catalysed by dCTP deaminase: DCO17_03855.
* 3'-UMP => Uridine. 3'-UMP + H2O <=> Uridine + Orthophosphate (R01877, EC 3.1.3.6). Catalysed by 5'/3'-nucleotidase: DCO17_06565.
* 3'-CMP => Cytidine. 3'-CMP + H2O <=> Cytidine + Orthophosphate (R02370, EC 3.1.3.6). Catalysed by 5'/3'-nucleotidase: DCO17_06565.

The pathway described above: Pyrimidine metabolism - Polynucleobacter tropicus
KEGG pathway ptrp00240
Class: Metabolism > Nucleotide metabolism

[Modules complete in this genome]
* Pyrimidine ribonucleotide biosynthesis, UMP => UDP/UTP,CDP/CTP (M00052)
* Deoxyribonucleotide biosynthesis, ADP/GDP/CDP/UDP => dATP/dGTP/dCTP/dUTP (M00053)
* Pyrimidine deoxyribonucleotide biosynthesis, UDP => dTTP (M00938)
